Steroid biosynthesis in Aspergillus oryzae
Subsystem of pAo_NRRL_3488 (panAsp-GEM), a genome-scale metabolic model of Aspergillus oryzae. It holds 16 reactions and 19 genes.

- 2 2-trans,6-trans-farnesyl diphosphate + NADPH => 2 diphosphate + squalene + NADP(+) in the cytoplasm. Squalene synthase (EC 2.5.1.21), encoded by cluster_8934.
- oxygen + squalene + NADP(+) => NADPH + (S)-2,3-epoxysqualene in the cytoplasm. Squalene monooxygenase (EC 1.14.99.7), encoded by cluster_6395.
- (S)-2,3-epoxysqualene => lanosterol in the cytoplasm. Oxidosqualene lanosterol cyclase (EC 5.4.99.7), encoded by cluster_1257 or cluster_1334 or cluster_4170.
- lanosterol [cytoplasm] + oxygen [cytoplasm] + FADH2 [mitochondrion] => 4,4-dimethylcholesta-8,14,24-trienol [cytoplasm] + FAD [mitochondrion]. Sterol 14-demethylase (EC 1.14.13.70), encoded by cluster_1292.
- 4,4-dimethylcholesta-8,14,24-trienol + NADPH => 14-demethyllanosterol + NADP(+) in the cytoplasm. C-14 sterol reductase (EC 1.3.1.70), encoded by cluster_1588 or cluster_7810.
- 14-demethyllanosterol + 3 oxygen => intermediate methylzymosterol I in the cytoplasm. C-4 methyl sterol oxidase (EC 1.14.13.72), encoded by cluster_12661 or cluster_14745 or cluster_8643.
- intermediate methylzymosterol I => CO2 + intermediate methylzymosterol II in the cytoplasm. C-3 sterol dehydrogenase (EC 1.1.1.170), encoded by cluster_7113.
- intermediate methylzymosterol II + NADPH => 4alpha-methylzymosterol + NADP(+) in the cytoplasm. C-3 sterol keto reductase (EC 1.1.1.270), encoded by cluster_9343.
- 4alpha-methylzymosterol + 3 oxygen => intermediate zymosterol I in the cytoplasm. C-4 methyl sterol oxidase (EC 1.14.13.72), encoded by cluster_12661 or cluster_14745 or cluster_8643.
- intermediate zymosterol I => CO2 + intermediate zymosterol II in the cytoplasm. C-3 sterol dehydrogenase (EC 1.1.1.170), encoded by cluster_7113.
- intermediate zymosterol II + NADPH => zymosterol + NADP(+) in the cytoplasm. C-3 sterol keto reductase (EC 1.1.1.270), encoded by cluster_9343.
- S-adenosyl-L-methionine + zymosterol => fecosterol + S-adenosyl-L-homocysteine in the cytoplasm. Sterol 24-c-methyltransferase (EC 2.1.1.41), encoded by cluster_3465 or cluster_8777.
- fecosterol => episterol in the cytoplasm. C-8 sterol isomerase (EC 5.-.-.-), encoded by cluster_15409.
- episterol + NADPH + oxygen => 5,7,24(28)-ergostatrienol + NADP(+) in the cytoplasm. C-4 methyl sterol oxidase (EC 1.14.13.72), encoded by cluster_12661 or cluster_14745 or cluster_8643.
- 5,7,24(28)-ergostatrienol + NADPH + oxygen => 5,7,22,24(28)-ergostatetraenol + NADP(+) in the cytoplasm. Sterol C-22 desaturase (EC 1.14.14.-), encoded by cluster_6936.
- 5,7,22,24(28)-ergostatetraenol + NADPH => ergosterol + NADP(+) in the cytoplasm. c-24(28) sterol reductase (EC 1.3.1.71), encoded by cluster_10118 or cluster_1953.